Solute transport > carrier-mediated transport > MPC pyruvate carrier complex > component MPC1
Spirodela polyrhiza, MapMan bin assignment (PLAZA 5.0)

Identifier: 24.2.22.1
Parent bin: Solute transport > carrier-mediated transport > MPC pyruvate carrier complex

Genes assigned to this bin (1):
- Spipo5G0072500
